GMP biosynthesis via salvage pathway in Mesorhizobium waimense

Class: Purine metabolism. Proteins placed by automatic annotation (unreviewed entries).

Sub-pathway: GMP from guanine
Step 1 of 1: hypoxanthine phosphoribosyltransferase (EC 2.4.2.8); xanthine phosphoribosyltransferase (EC 2.4.2.22). Genes: gpt (D3227_27190, A0A3A5KLW4)
  IMP + diphosphate = hypoxanthine + 5-phospho-alpha-D-ribose 1-diphosphate [RHEA:17973]
  GMP + diphosphate = guanine + 5-phospho-alpha-D-ribose 1-diphosphate [RHEA:25424]
  XMP + diphosphate = xanthine + 5-phospho-alpha-D-ribose 1-diphosphate [RHEA:10800]
